# Vesicle trafficking > anterograde trafficking > Coat protein II (COPII) coatomer machinery > coat protein complex > scaffolding component Sec31

Organism: Lotus japonicus
Source: MapMan bin assignment (MapMan store resource 543)

Genes assigned to this bin (2):
- lotjagi3g1v0518800_lc
- lotjagi3g1v0547100

Identifier: 22.1.1.1.2
Parent bin: Vesicle trafficking > anterograde trafficking > Coat protein II (COPII) coatomer machinery > coat protein complex
